Dioxin degradation - Symbiopectobacterium purcellii
KEGG pathway sym00621
Organism: Symbiopectobacterium purcellii (Prokaryotes > Bacteria > Enterobacteria > Symbiopectobacterium)
The steps and any description are KEGG's general ones. This genome's genes are matched to them by orthology.
Class: Metabolism > Xenobiotics biodegradation and metabolism

## Reactions
- 4-Hydroxy-2-oxopentanoate => Pyruvate + Acetaldehyde. Acetaldehyde + Pyruvate <=> 4-Hydroxy-2-oxopentanoate (R00750, EC 4.1.3.39). Catalysed by 4-hydroxy 2-oxovalerate aldolase: dmpG (K6K13_20590).
- Acetaldehyde => Acetyl-CoA. Acetaldehyde + CoA + NAD+ <=> Acetyl-CoA + NADH + H+ (R00228, EC 1.2.1.10). Catalysed by acetaldehyde dehydrogenase: K6K13_20585.
- 2-Hydroxymuconate <=> gamma-Oxalocrotonate (R03966, EC 5.3.2.6). Catalysed by 4-oxalocrotonate tautomerase: K6K13_00425.
